Murein Recycling in Hirschia baltica ATCC 49814
Subsystem of EMBL GEMs Hirschia baltica ATCC 49814, a genome-scale metabolic model of Hirschia baltica ATCC 49814. It holds 24 reactions and 15 genes.
The model file names no subsystems; reactions are grouped by the subsystem or pathway that their identifiers have in BiGG, VMH, KEGG or MetaCyc, so a group may be only a fragment of its pathway.

1. D-alanine-D-alanine dipeptidase (ALAALAD), EC 3.4.13.22
   D-Alanyl-D-alanine + H2O -> 2 D-Alanine  (cytosol)
   Genes: WP_015826784.1

2. Murein D,D-endopeptidase (murein4px4px4p) (periplasm) (MDDEP4pp)
   H2O + Three disacharide linked murein units (tetrapeptide crosslinked tetrapeptide (A2pm->D-ala) & tetrapeptide corsslinked tetrapeptide (A2pm->D-ala)) (middle of chain) -> Three disacharide linked murein units (tetrapeptide crosslinked tetrapeptide (A2pm->D-ala), one uncrosslinked tetrapaptide) (middle of chain)  (periplasm)

3. Murein lytic transglycosylase (murein4px4p4p) (periplasm) (MLTGY4pp)
   Three disacharide linked murein units (tetrapeptide crosslinked tetrapeptide (A2pm->D-ala), one uncrosslinked tetrapaptide) (middle of chain) -> N-Acetyl-D-glucosamine(anhydrous)N-Acetylmuramyl-tetrapeptide + Two disacharide linked murein units, tetrapeptide corsslinked tetrapeptide (A2pm->D-ala) (middle of chain)  (periplasm)
   Genes: WP_015827583.1 or WP_083773147.1

4. GlcNAc-anhMurNAc tetrapeptide transport in via proton symport (periplasm) (AGM4Pt2pp)
   N-Acetyl-D-glucosamine(anhydrous)N-Acetylmuramyl-tetrapeptide [periplasm] + H+ [periplasm] -> N-Acetyl-D-glucosamine(anhydrous)N-Acetylmuramyl-tetrapeptide [cytosol] + H+ [cytosol]
   Genes: WP_015828918.1

5. N-Acetyl-D-glucosamine(anhydrous)N-Acetylmuramyl-tetrapeptide amidase (AGM4PA)
   N-Acetyl-D-glucosamine(anhydrous)N-Acetylmuramyl-tetrapeptide + H2O -> L-alanine-D-glutamate-meso-2,6-diaminoheptanedioate-D-alanine + N-Acetyl-D-glucosamine(anhydrous)N-Acetylmuramic acid  (cytosol)
   Genes: WP_015826235.1

6. Tetrapeptide L,D-carboxypeptidase (4PCP)
   L-alanine-D-glutamate-meso-2,6-diaminoheptanedioate-D-alanine + H2O -> L-alanine-D-glutamate-meso-2,6-diaminoheptanedioate + D-Alanine  (cytosol)

7. UDP-N-acetylmuramate:L-alanyl-gamma-D-glutamyl-meso-diaminopimelate ligase (UM3PL)
   L-alanine-D-glutamate-meso-2,6-diaminoheptanedioate + ATP + UDP-N-acetylmuramate -> ADP + H+ + Phosphate + UDP-N-acetylmuramoyl-L-alanyl-D-gamma-glutamyl-meso-2,6-diaminopimelate  (cytosol)

8. N-Acetyl-D-glucosamine(anhydrous)N-Acetylmuramyl beta -1,4-N-acetylglucosaminidase (AGMH)
   N-Acetyl-D-glucosamine(anhydrous)N-Acetylmuramic acid + H2O -> N-Acetyl-D-glucosamine + 1,6-anhydrous-N-Acetylmuramate  (cytosol)
   Genes: WP_015827235.1 or WP_015828295.1 or WP_015828467.1

9. N-acetylglucosamine kinase (ACGAMK), EC 2.7.1.59
   N-Acetyl-D-glucosamine + ATP -> N-Acetyl-D-glucosamine 6-phosphate + ADP + H+  (cytosol)

10. 1,6-anhydrous-N-Acetylmuramate kinase (ANHMK)
   1,6-anhydrous-N-Acetylmuramate + ATP + H2O -> N-acetylmuramate 6-phosphate + ADP + H+  (cytosol)
   Genes: WP_015827279.1

11. N-Acetyl-D-glucosamine(anhydrous)N-Acetylmuramyl-tetrapeptide beta -1,4-N-acetylglucosaminidase (AGM4PH)
   N-Acetyl-D-glucosamine(anhydrous)N-Acetylmuramyl-tetrapeptide + H2O -> N-Acetyl-D-glucosamine + 1,6-anhydrous-N-Acetylmuramyl-tetrapeptide  (cytosol)
   Genes: WP_015827235.1 or WP_015828295.1 or WP_015828467.1

12. Anhydrous-N-Acetylmuramyl-tetrapeptide amidase (AM4PA)
   1,6-anhydrous-N-Acetylmuramyl-tetrapeptide + H2O -> L-alanine-D-glutamate-meso-2,6-diaminoheptanedioate-D-alanine + 1,6-anhydrous-N-Acetylmuramate  (cytosol)
   Genes: WP_015826235.1

13. Murein D,D-endopeptidase (murein4px4p) (periplasm) (MDDEP1pp)
   H2O + Two disacharide linked murein units, tetrapeptide corsslinked tetrapeptide (A2pm->D-ala) (middle of chain) -> Two linked disacharide tetrapeptide murein units (uncrosslinked, middle of chain)  (periplasm)

14. Murein lytic transglycosylase (murein4p4p) (periplasm) (MLTGY1pp)
   Two linked disacharide tetrapeptide murein units (uncrosslinked, middle of chain) -> 2 N-Acetyl-D-glucosamine(anhydrous)N-Acetylmuramyl-tetrapeptide  (periplasm)
   Genes: WP_015827583.1 or WP_083773147.1

15. Murein L,D-endopeptidase (murein5px3p) (periplasm) (MLDEP2pp)
   H2O + Two disacharide linked murein units, pentapeptide corsslinked tripeptide (A2pm->A2pm) (middle of chain) -> Two linked disacharide pentapeptide and tripeptide murein units (uncrosslinked, middle of chain)  (periplasm)
   Genes: WP_015826492.1 or WP_015827045.1 or WP_015827245.1 or WP_015827599.1 or WP_049763129.1

16. Murein lytic transglycosylase (murein4p3p) (periplasm) (MLTGY2pp)
   Two linked disacharide tetrapeptide and tripeptide murein units (uncrosslinked, middle of chain) -> N-Acetyl-D-glucosamine(anhydrous)N-Acetylmuramyl-tripeptide + N-Acetyl-D-glucosamine(anhydrous)N-Acetylmuramyl-tetrapeptide  (periplasm)
   Genes: WP_015827583.1 or WP_083773147.1

17. N-Acetyl-D-glucosamine(anhydrous)N-Acetylmuramyl-tripeptide amidase (periplasm) (AGM3PApp)
   N-Acetyl-D-glucosamine(anhydrous)N-Acetylmuramyl-tripeptide + H2O -> L-alanine-D-glutamate-meso-2,6-diaminoheptanedioate + N-Acetyl-D-glucosamine(anhydrous)N-Acetylmuramic acid  (periplasm)
   Genes: WP_015827730.1

18. Tripeptide (LalaDgluMdap) transport via ABC system (periplasm) (3PEPTabcpp)
   ATP [cytosol] + H2O [cytosol] + L-alanine-D-glutamate-meso-2,6-diaminoheptanedioate [periplasm] -> L-alanine-D-glutamate-meso-2,6-diaminoheptanedioate [cytosol] + ADP [cytosol] + H+ [cytosol] + Phosphate [cytosol]

19. GlcNAc-anhMurNAc transport in via proton symport (periplasm) (AGMt2pp)
   N-Acetyl-D-glucosamine(anhydrous)N-Acetylmuramic acid [periplasm] + H+ [periplasm] -> N-Acetyl-D-glucosamine(anhydrous)N-Acetylmuramic acid [cytosol] + H+ [cytosol]
   Genes: WP_015828918.1

20. GlcNAc-anhMurNAc tripeptide transport in via proton symport (periplasm) (AGM3Pt2pp)
   N-Acetyl-D-glucosamine(anhydrous)N-Acetylmuramyl-tripeptide [periplasm] + H+ [periplasm] -> N-Acetyl-D-glucosamine(anhydrous)N-Acetylmuramyl-tripeptide [cytosol] + H+ [cytosol]
   Genes: WP_015828918.1

21. N-Acetyl-D-glucosamine(anhydrous)N-Acetylmuramyl-tripeptide amidase (AGM3PA)
   N-Acetyl-D-glucosamine(anhydrous)N-Acetylmuramyl-tripeptide + H2O -> L-alanine-D-glutamate-meso-2,6-diaminoheptanedioate + N-Acetyl-D-glucosamine(anhydrous)N-Acetylmuramic acid  (cytosol)
   Genes: WP_015826235.1

22. N-Acetyl-D-glucosamine(anhydrous)N-Acetylmuramyl-tripeptide beta -1,4-N-acetylglucosaminidase (AGM3PH)
   N-Acetyl-D-glucosamine(anhydrous)N-Acetylmuramyl-tripeptide + H2O -> N-Acetyl-D-glucosamine + 1,6-anhydrous-N-Acetylmuramyl-tripeptide  (cytosol)
   Genes: WP_015827235.1 or WP_015828295.1 or WP_015828467.1

23. Anhydrous-N-Acetylmuramyl-tripeptide amidase (AM3PA)
   1,6-anhydrous-N-Acetylmuramyl-tripeptide + H2O -> L-alanine-D-glutamate-meso-2,6-diaminoheptanedioate + 1,6-anhydrous-N-Acetylmuramate  (cytosol)
   Genes: WP_015826235.1

24. Murein lytic transglycosylase (murein3p3p) (periplasm) (MLTGY3pp)
   Two linked disacharide tripeptide murein units (uncrosslinked, middle of chain) -> 2 N-Acetyl-D-glucosamine(anhydrous)N-Acetylmuramyl-tripeptide  (periplasm)
   Genes: WP_015827583.1 or WP_083773147.1

Genes: WP_015826235.1, WP_015827730.1, WP_015827235.1, WP_015828295.1, WP_015828467.1, WP_015828918.1, WP_015826784.1, WP_015827279.1, WP_015826492.1, WP_015827045.1, WP_015827245.1, WP_015827599.1, WP_049763129.1, WP_015827583.1, WP_083773147.1